Pathway: Autophagy - other - Eutrema salsugineum (saltwater cress)
KEGG pathway eus04136
Organism: Eutrema salsugineum (saltwater cress) (Eukaryotes > Plants > Eudicots > Mustard family)
Projected from a reference pathway through KEGG orthologs, so not all of it need apply to this organism.
Class: Cellular Processes > Transport and catabolism

## Interactions and regulation (reference wiring, genes placed by orthology)
- Key: -> activation, -| inhibition, => induced expression, =| repressed expression, --- binding, -+- dissociation, ..> indirect effect, -/- lost interaction, ... state change.
- EUTSA_v10012449mg [RAPTOR]/EUTSA_v10019904mg [RAPTOR] --- EUTSA_v10011174mg [MTOR]
- EUTSA_v10011174mg [MTOR] --- EUTSA_v10021207mg [MLST8]
- the complex of EUTSA_v10012449mg [RAPTOR]/EUTSA_v10019904mg [RAPTOR] + EUTSA_v10011174mg [MTOR] + EUTSA_v10021207mg [MLST8] -| the complex of EUTSA_v10010160mg [ULK2] + EUTSA_v10010218mg [ATG13]/EUTSA_v10020300mg [ATG13] + EUTSA_v10024256mg [ATG11] + EUTSA_v10005270mg [ATG101] (phosphorylation)
- the complex of EUTSA_v10012449mg [RAPTOR]/EUTSA_v10019904mg [RAPTOR] + EUTSA_v10011174mg [MTOR] + EUTSA_v10021207mg [MLST8] -> EUTSA_v10013705mg [IGBP1]
- EUTSA_v10013705mg [IGBP1] -> EUTSA_v10006109mg [PPP2C] group (EUTSA_v10006109mg [PPP2C], EUTSA_v10008290mg [PPP2C], EUTSA_v10016971mg [PPP2C], EUTSA_v10018921mg [PPP2C], EUTSA_v10023605mg [PPP2C])
- EUTSA_v10006109mg [PPP2C] group -| the complex of EUTSA_v10010160mg [ULK2] + EUTSA_v10010218mg [ATG13]/EUTSA_v10020300mg [ATG13] + EUTSA_v10024256mg [ATG11] + EUTSA_v10005270mg [ATG101] (dephosphorylation)
- EUTSA_v10010160mg [ULK2] -> EUTSA_v10010218mg [ATG13]/EUTSA_v10020300mg [ATG13]
- EUTSA_v10010218mg [ATG13]/EUTSA_v10020300mg [ATG13] --- EUTSA_v10005270mg [ATG101]; EUTSA_v10024256mg [ATG11]
- EUTSA_v10024256mg [ATG11] --- EUTSA_v10005270mg [ATG101]
- EUTSA_v10023282mg [PIK3C3] -> 1-Phosphatidyl-D-myo-inositol (phosphorylation)
- EUTSA_v10022158mg [ATG10L] -> EUTSA_v10011896mg [ATG12]/EUTSA_v10021863mg [ATG12]
- EUTSA_v10014026mg [ATG5] --- EUTSA_v10011896mg [ATG12]/EUTSA_v10021863mg [ATG12]
- EUTSA_v10013321mg [ATG16L1] --- the complex of EUTSA_v10011896mg [ATG12]/EUTSA_v10021863mg [ATG12] + EUTSA_v10014026mg [ATG5]
- the complex of EUTSA_v10013321mg [ATG16L1] + EUTSA_v10011896mg [ATG12]/EUTSA_v10021863mg [ATG12] + EUTSA_v10014026mg [ATG5] -> EUTSA_v10006314mg [GABARAP] group (EUTSA_v10006314mg [GABARAP], EUTSA_v10009130mg [GABARAP], EUTSA_v10021784mg [GABARAP], EUTSA_v10021792mg [GABARAP], EUTSA_v10023763mg [GABARAP], EUTSA_v10026531mg [GABARAP], EUTSA_v10026582mg [GABARAP], EUTSA_v10027158mg [GABARAP], EUTSA_v10029077mg [GABARAP]) (indirect effect)
- the complex of EUTSA_v10013321mg [ATG16L1] + EUTSA_v10011896mg [ATG12]/EUTSA_v10021863mg [ATG12] + EUTSA_v10014026mg [ATG5] -> EUTSA_v10004633mg [ATG3]/EUTSA_v10014155mg [ATG3]
- EUTSA_v10004633mg [ATG3]/EUTSA_v10014155mg [ATG3] -> EUTSA_v10006314mg [GABARAP] group
- EUTSA_v10001432mg [ATG4]/EUTSA_v10005940mg [ATG4] -> EUTSA_v10006314mg [GABARAP] group
- EUTSA_v10001432mg [ATG4]/EUTSA_v10005940mg [ATG4] -| the complex of EUTSA_v10006314mg [GABARAP] group + Phosphatidylethanolamine
- EUTSA_v10000804mg [ATG7] -> EUTSA_v10011896mg [ATG12]/EUTSA_v10021863mg [ATG12]; EUTSA_v10006314mg [GABARAP] group

## Genes
- EUTSA_v10012449mg: hypothetical protein [K07204]
- EUTSA_v10019904mg: hypothetical protein [K07204]
- EUTSA_v10011174mg: hypothetical protein [K07203; EC 2.7.11.1]
- EUTSA_v10021207mg: hypothetical protein [K08266]
- EUTSA_v10010160mg: hypothetical protein [K08269; EC 2.7.11.1]
- EUTSA_v10010218mg: hypothetical protein [K08331]
- EUTSA_v10020300mg: hypothetical protein [K08331]
- EUTSA_v10005270mg: hypothetical protein [K19730]
- EUTSA_v10024256mg: hypothetical protein [K08330]
- EUTSA_v10013705mg: hypothetical protein [K17606]
- EUTSA_v10006109mg: hypothetical protein [K04382; EC 3.1.3.16]
- EUTSA_v10008290mg: hypothetical protein [K04382; EC 3.1.3.16]
- EUTSA_v10016971mg: hypothetical protein [K04382; EC 3.1.3.16]
- EUTSA_v10018921mg: hypothetical protein [K04382; EC 3.1.3.16]
- EUTSA_v10023605mg: hypothetical protein [K04382; EC 3.1.3.16]
- EUTSA_v10016226mg: hypothetical protein [K17907]
- EUTSA_v10019879mg: hypothetical protein [K17906]
- EUTSA_v10025790mg: hypothetical protein [K17908]
- EUTSA_v10005894mg: hypothetical protein [K08334]
- EUTSA_v10023282mg: hypothetical protein [K00914; EC 2.7.1.137]
- EUTSA_v10024212mg: hypothetical protein [K08333; EC 2.7.11.1]
- EUTSA_v10011896mg: hypothetical protein [K08336]
- EUTSA_v10021863mg: hypothetical protein [K08336]
- EUTSA_v10014026mg: hypothetical protein [K08339]
- EUTSA_v10013321mg: hypothetical protein [K17890]
- EUTSA_v10000804mg: hypothetical protein [K08337]
- EUTSA_v10022158mg: hypothetical protein [K17888]
- EUTSA_v10004633mg: hypothetical protein [K08343]
- EUTSA_v10014155mg: hypothetical protein [K08343]
- EUTSA_v10006314mg: hypothetical protein [K08341]
- EUTSA_v10009130mg: hypothetical protein [K08341]
- EUTSA_v10021784mg: hypothetical protein [K08341]
- EUTSA_v10021792mg: hypothetical protein [K08341]
- EUTSA_v10023763mg: hypothetical protein [K08341]
- EUTSA_v10026531mg: hypothetical protein [K08341]
- EUTSA_v10026582mg: hypothetical protein [K08341]
- EUTSA_v10027158mg: hypothetical protein [K08341]
- EUTSA_v10029077mg: hypothetical protein [K08341]
- EUTSA_v10001432mg: hypothetical protein [K08342; EC 3.4.22.-]
- EUTSA_v10005940mg: hypothetical protein [K08342; EC 3.4.22.-]
